Chloroalkane and chloroalkene degradation - Haemophilus influenzae 10810 (serotype b)
KEGG pathway hiu00625
Organism: Haemophilus influenzae 10810 (serotype b) (Prokaryotes > Bacteria > other Gammaproteobacteria > Haemophilus)
The steps and any description are KEGG's general ones. This genome's genes are matched to them by orthology.
Class: Metabolism > Xenobiotics biodegradation and metabolism

Reactions:
  trans-3-Chloro-2-propene-1-ol => trans-3-Chloroallyl aldehyde. trans-3-Chloro-2-propene-1-ol + NAD+ <=> trans-3-Chloroallyl aldehyde + NADH + H+ (R05233, EC 1.1.1.1). Catalysed by S-(hydroxymethyl)glutathione dehydrogenase / alcohol dehydrogenase: HIB_02360.
  cis-3-Chloro-2-propene-1-ol => cis-3-Chloroallyl aldehyde. cis-3-Chloro-2-propene-1-ol + NAD+ <=> cis-3-Chloroallyl aldehyde + NADH + H+ (R05234, EC 1.1.1.1). Catalysed by S-(hydroxymethyl)glutathione dehydrogenase / alcohol dehydrogenase: HIB_02360.
